Sphingolipid metabolism in Escovopsis weberi

Class: Lipid metabolism. Proteins placed by automatic annotation (unreviewed entries).

Member: sphingolipid 4-desaturase (EC 1.14.19.17). Genes: ESCO_003458 (A0A0M8N1M6)
  an N-acylsphinganine + 2 Fe(II)-[cytochrome b5] + O2 + 2 H(+) = an N-acylsphing-4-enine + 2 Fe(III)-[cytochrome b5] + 2 H2O [RHEA:46544]
Other members. Genes: ESCO_005979 (A0A0M9VRY0), ESCO_002578 (A0A0M9VT21)
